Pathway: Non-homologous end-joining - Aphelocoma coerulescens (scrub jay)
KEGG pathway acoe03450
Organism: Aphelocoma coerulescens (scrub jay) (Eukaryotes > Animals > Birds > Passeriformes)
The steps and any description are KEGG's general ones. This genome's genes are matched to them by orthology.
Only part of this genome's gene assignments is listed here.
Class: Genetic Information Processing > Replication and repair

Genes:
DNTT (138112508): DNA nucleotidylexotransferase [K00977; EC 2.7.7.31]
POLL (138112571): DNA polymerase lambda [K03512; EC 2.7.7.7, 4.2.99.-]
FEN1 (138111068): flap endonuclease-1 [K04799; EC 3.1.-.-]
PRKDC (138105083): DNA-dependent protein kinase catalytic subunit [K06642; EC 2.7.11.1]
LIG4 (138106558): DNA ligase 4 [K10777; EC 6.5.1.1]
MRE11 (138110395): double-strand break repair protein MRE11 [K10865]
RAD50 (138117900): DNA repair protein RAD50 [K10866; EC 3.6.-.-]
XRCC6 (138103999): ATP-dependent DNA helicase 2 subunit 1 [K10884]
XRCC5 (138113097): ATP-dependent DNA helicase 2 subunit 2 [K10885]
XRCC4 (138103736): DNA-repair protein XRCC4 [K10886]
DCLRE1C (138121566): DNA cross-link repair 1C protein [K10887; EC 3.1.-.-]
NHEJ1 (138113068): non-homologous end-joining factor 1 [K10980]
